Glycosylphosphatidylinositol-anchor biosynthesis in Hymenolepis diminuta

Class: Glycolipid biosynthesis. Proteins placed by automatic annotation (unreviewed entries).

Other members. Genes: WMSIL1_LOCUS13262 (A0A0R3SB17), WMSIL1_LOCUS1423 (A0A564XZ70), WMSIL1_LOCUS2209 (A0A564Y2N2), WMSIL1_LOCUS2119 (A0A564Y352), WMSIL1_LOCUS3662 (A0A564Y8P2), WMSIL1_LOCUS5275 (A0A564YEE0), WMSIL1_LOCUS5787 (A0A564YF83), WMSIL1_LOCUS6101 (A0A564YHT7), WMSIL1_LOCUS6776 (A0A564YIJ1), WMSIL1_LOCUS6409 (A0A564YIT4), WMSIL1_LOCUS8039 (A0A564YNW7), WMSIL1_LOCUS8275 (A0A564YQB7), WMSIL1_LOCUS11435 (A0A564Z0M9), WMSIL1_LOCUS12725 (A0A564Z6Y9)
